Alanine and aspartate metabolism in Edwardsiella tarda FL95 01
Subsystem of AGORA2 Edwardsiella tarda FL95 01, a genome-scale metabolic model of Edwardsiella tarda FL95 01, version 2.01. It holds 10 reactions and 11 genes.

- L-alanine + H2O + NAD+ ⇌ H+ + NADH + Ammonium + Pyruvate in the cytosol. Alanine dehydrogenase (EC 1.4.1.1), encoded by Edwardsiella_tarda_FL95_01__.RAST.CDS.833.
- L-alanine ⇌ D-alanine in the cytosol. Alanine Racemase (EC 5.1.1.1), encoded by Edwardsiella_tarda_FL95_01__.RAST.CDS.3051.
- 2 D-alanine + ATP → ADP + D-Alanyl-D-alanine + H+ + phosphate in the cytosol. D-alanine--D-alanine ligase (EC 6.3.2.4), no gene assigned.
- N(omega)-(L-Arginino)succinate ⇌ L-arginine + Fumarate in the cytosol. Argininosuccinate Lyase (EC 4.3.2.1), encoded by Edwardsiella_tarda_FL95_01__.RAST.CDS.3238.
- L-aspartate + ATP + L-citrulline → AMP + N(omega)-(L-Arginino)succinate + H+ + Diphosphate in the cytosol. Argininosuccinate Synthase (EC 6.3.4.5), encoded by Edwardsiella_tarda_FL95_01__.RAST.CDS.3240 or Edwardsiella_tarda_FL95_01__.RAST.CDS.3239.
- L-aspartate + ATP + L-glutamine + H2O → AMP + L-asparagine + L-glutamate + H+ + Diphosphate in the cytosol. Asparagine Synthase (Glutamine-Hydrolysing) (EC 6.3.5.4), encoded by Edwardsiella_tarda_FL95_01__.RAST.CDS.839.
- L-asparagine + H2O → L-aspartate + Ammonium in the cytosol. L-Asparagine Amidohydrolase / Cyanoamino Acid Metabolism / Nitrogen Metabolism Ec:3.5.1.1 Ec:3.5.1.38, encoded by Edwardsiella_tarda_FL95_01__.RAST.CDS.1250.
- L-aspartate + ATP + Ammonium → AMP + L-asparagine + H+ + Diphosphate in the cytosol. asparagine synthetase (EC 6.3.1.1), encoded by Edwardsiella_tarda_FL95_01__.RAST.CDS.3279.
- L-aspartate → Fumarate + Ammonium in the cytosol. L-aspartase (EC 4.3.1.1), encoded by Edwardsiella_tarda_FL95_01__.RAST.CDS.2976.
- 2-Oxoglutarate + L-aspartate ⇌ L-glutamate + Oxaloacetate in the cytosol. Aspartate Transaminase (EC 2.6.1.1), encoded by Edwardsiella_tarda_FL95_01__.RAST.CDS.2183 or Edwardsiella_tarda_FL95_01__.RAST.CDS.1339.

Genes: Edwardsiella_tarda_FL95_01__.RAST.CDS.833, Edwardsiella_tarda_FL95_01__.RAST.CDS.3051, Edwardsiella_tarda_FL95_01__.RAST.CDS.3238, Edwardsiella_tarda_FL95_01__.RAST.CDS.3240, Edwardsiella_tarda_FL95_01__.RAST.CDS.3239, Edwardsiella_tarda_FL95_01__.RAST.CDS.839, Edwardsiella_tarda_FL95_01__.RAST.CDS.3279, Edwardsiella_tarda_FL95_01__.RAST.CDS.2976, Edwardsiella_tarda_FL95_01__.RAST.CDS.2183, Edwardsiella_tarda_FL95_01__.RAST.CDS.1339, Edwardsiella_tarda_FL95_01__.RAST.CDS.1250